A KEGG organism pathway
Organism: Vagococcus coleopterorum (Prokaryotes > Bacteria > Bacilli > Vagococcus)
Projected from a reference pathway through KEGG orthologs, so not all of it need apply to this organism.
Only part of this genome's gene assignments is listed here.

[Reactions]
- Nicotinate D-ribonucleotide <=> Deamino-NAD+. ATP + Nicotinate D-ribonucleotide <=> Diphosphate + Deamino-NAD+ (R03005, EC 2.7.7.1, 2.7.7.18). Catalysed by nicotinate-nucleotide adenylyltransferase: G7081_04525; HTH-type transcriptional regulator, transcriptional repressor of NAD biosynthesis genes: G7081_03685.
- Deamino-NAD+ => NAD+. ATP + Deamino-NAD+ + Ammonia <=> AMP + Diphosphate + NAD+ (R00189, EC 6.3.1.5). Catalysed by NAD+ synthase: nadE (G7081_02850).
- Nicotinate D-ribonucleotide <=> Nicotinate. Nicotinate D-ribonucleotide + Diphosphate + ADP + Orthophosphate <=> Nicotinate + 5-Phospho-alpha-D-ribose 1-diphosphate + ATP + H2O + H+ (R01724, EC 6.3.4.21). Catalysed by nicotinate phosphoribosyltransferase: G7081_02845.
- Nicotinate D-ribonucleoside <=> Nicotinate. Nicotinate D-ribonucleoside + Orthophosphate <=> Nicotinate + alpha-D-Ribose 1-phosphate + H+ (R02295, EC 2.4.2.1). Catalysed by purine-nucleoside phosphorylase: G7081_02070; purine-nucleoside phosphorylase: deoD (G7081_02065).
- Nicotinamide D-ribonucleotide <=> NAD+. ATP + Nicotinamide D-ribonucleotide <=> Diphosphate + NAD+ (R00137, EC 2.7.7.1, 2.7.7.18). Catalysed by nicotinate-nucleotide adenylyltransferase: G7081_04525; HTH-type transcriptional regulator, transcriptional repressor of NAD biosynthesis genes: G7081_03685.
- NAD+ => NADP+. ATP + NAD+ <=> ADP + NADP+ (R00104, EC 2.7.1.23). Catalysed by NAD+ kinase: G7081_00805.
- NAD+ => Nicotinamide. NAD+ + Histone N6-acetyl-L-lysine + H2O <=> Nicotinamide + Histone-L-lysine + O-Acetyl-ADP-ribose + H+ (R10633, EC 2.3.1.286). Catalysed by NAD-dependent protein deacetylase/lipoamidase: G7081_02520.
- NAD+ => Nicotinamide. NAD+ + Protein N6-acetyl-L-lysine + H2O <=> Nicotinamide + Protein lysine + O-Acetyl-ADP-ribose + H+ (R10634, EC 2.3.1.286). Catalysed by NAD-dependent protein deacetylase/lipoamidase: G7081_02520.
- Nicotinamide-beta-riboside <=> Nicotinamide. Nicotinamide-beta-riboside + Orthophosphate <=> Nicotinamide + alpha-D-Ribose 1-phosphate (R02294, EC 2.4.2.1). Catalysed by purine-nucleoside phosphorylase: G7081_02070; purine-nucleoside phosphorylase: deoD.
- Nicotinamide-beta-riboside => Nicotinamide D-ribonucleotide. ATP + Nicotinamide-beta-riboside <=> ADP + Nicotinamide D-ribonucleotide (R02324, EC 2.7.1.22). Catalysed by HTH-type transcriptional regulator, transcriptional repressor of NAD biosynthesis genes: G7081_03685.

This pathway is Nicotinate and nicotinamide metabolism - Vagococcus coleopterorum.
KEGG pathway vah00760
Class: Metabolism > Metabolism of cofactors and vitamins
